A KEGG organism pathway
Organism: Dermatophagoides farinae (American house dust mite) (Eukaryotes > Animals > other Arthropods > Chelicerates)
Genes are placed on KEGG's reference pathway by orthology. The organism may not use every step.
Only part of this genome's gene assignments is listed here.

[Interactions and regulation (reference wiring, genes placed by orthology)]
124500482 [INHBB] activates 124496991 [ACVR1].
124496991 [ACVR1] activates Mad by phosphorylation.
124496991 [ACVR1] binds fra.
124499217 [RGMB] binds 124496991 [ACVR1].
Mad activates Med.
124497070 [GREM] inhibits 124498500 [BMP7].
124491484 [CHRD] inhibits 124498500 [BMP7].
The complex of Med + Mad induces expression of emc.
rl inhibits Mad.
124491145 [TMEM53] inhibits Mad.
MAN1 inhibits Mad.
124490413 [SMAD6] inhibits Mad.
124490413 [SMAD6] binds Smurf.
Smurf inhibits 124496771 [TGFBR1].
Med activates the complex of Dp + 124492120 [RBL1].
The complex of HDAC1 + Sin3A inhibits Med.
124500482 [INHBB] activates 124500176 [ACVR2B].
Pp2A-29B/124491951 [PPP2C] activates 124497029 [RPS6KB] by dephosphorylation.

[Genes]
124492315: uncharacterized protein LOC124492315 [K03094]
Cul1 (124493450): cullin 1 [K03347]
Pp2A-29B (124495111): serine/threonine-protein phosphatase 2A regulatory subunit A [K03456]
124497975: E3 ubiquitin-protein ligase RBX1-like [K03868; EC 2.3.2.32]
rl (124497899): mitogen-activated protein kinase 1-like [K04371; EC 2.7.11.24]
124491951: serine/threonine-protein phosphatase 2A catalytic subunit beta isoform [K04382; EC 3.1.3.16]
nej (124500024): LOW QUALITY PROTEIN: CREB-binding protein-like [K04498; EC 2.3.1.48]
Med (124492156): mothers against decapentaplegic homolog 4 [K04501]
Rho1 (124491432): ras-like GTP-binding protein RHO [K04513]
124500064: rho-related protein racM-like [K04513]
124491484: chordin [K04657]
124496771: TGF-beta receptor type-1-like [K04674; EC 2.7.11.30]
124496991: activin receptor type-1-like [K04675; EC 2.7.11.30]
Mad (124500165): mothers against decapentaplegic homolog 1 [K04676]
124490413: mothers against decapentaplegic homolog 6 [K04677]
Smurf (124492525): E3 ubiquitin-protein ligase SMURF2-like [K04678; EC 2.3.2.26]
Sara (124500248): MAD, mothers against decapentaplegic interacting protein [K04679]
124492120: retinoblastoma-like protein 1 [K04681]
Dp (124499740): transcription factor Dp-1 [K04683]
124497029: ribosomal protein S6 kinase beta-2-like [K04688; EC 2.7.11.1]
HDAC1 (124499527): histone deacetylase 1-like [K06067; EC 3.5.1.98]
fra (124496292): neogenin [K06766]
124499217: RGM domain family member B [K06847]
Sin3A (124495797): paired amphipathic helix protein Sin3a [K11644]
124497051: bone morphogenetic protein receptor type-1B-like [K13568; EC 2.7.11.30]
124500176: activin receptor type-2A-like [K13596; EC 2.7.11.30]
124498500: bone morphogenetic protein 7 [K16621]
emc (124493139): DNA-binding protein inhibitor ID, other [K17696]
124499504: homeobox protein TGIF1 [K19383]
MAN1 (124493086): inner nuclear membrane protein Man1 [K19410]
124500482: inhibin beta B chain [K22687]
124497070: gremlin [K23318]
124491145: LOW QUALITY PROTEIN: transmembrane protein 53-A-like [K28359]

This pathway is TGF-beta signaling pathway - Dermatophagoides farinae (American house dust mite).
KEGG pathway dfr04350
Class: Environmental Information Processing > Signal transduction
